Glycolysis in Mesorhizobium denitrificans

Class: Carbohydrate degradation. Proteins placed by automatic annotation (unreviewed entries).

Sub-pathway: D-glyceraldehyde 3-phosphate and glycerone phosphate from D-glucose
Step 2 of 4: glucose-6-phosphate isomerase (EC 5.3.1.9). Genes: pgi (DY251_13385, A0A371XD49)
  alpha-D-glucose 6-phosphate = beta-D-fructose 6-phosphate [RHEA:11816]
Step 3 of 4: diphosphate--fructose-6-phosphate 1-phosphotransferase (EC 2.7.1.90). Genes: pfp (DY251_14070, A0A371XCR7)
  beta-D-fructose 6-phosphate + diphosphate = beta-D-fructose 1,6-bisphosphate + phosphate + H(+) [RHEA:13613]
Step 4 of 4: fructose-bisphosphate aldolase (EC 4.1.2.13). Genes: DY251_00415 (A0A371XJ67)
  beta-D-fructose 1,6-bisphosphate = D-glyceraldehyde 3-phosphate + dihydroxyacetone phosphate [RHEA:14729]

Sub-pathway: D-glyceraldehyde 3-phosphate from glycerone phosphate
Step 1 of 1: triose-phosphate isomerase (EC 5.3.1.1). Genes: tpiA (DY251_11710, A0A371XDW4)
  D-glyceraldehyde 3-phosphate = dihydroxyacetone phosphate [RHEA:18585]

Sub-pathway: pyruvate from D-glyceraldehyde 3-phosphate
Step 2 of 5: phosphoglycerate kinase (EC 2.7.2.3). Genes: pgk (DY251_09180, A0A371XEV0)
  (2R)-3-phosphoglycerate + ATP = (2R)-3-phospho-glyceroyl phosphate + ADP [RHEA:14801]
Step 3 of 5: phosphoglycerate mutase (2,3-diphosphoglycerate-dependent) (EC 5.4.2.11); phosphoglycerate mutase (2,3-diphosphoglycerate-independent) (EC 5.4.2.12). Genes: gpmA (DY251_00235, A0A371XJ35)
  (2R)-2-phosphoglycerate = (2R)-3-phosphoglycerate [RHEA:15901]
Step 4 of 5: phosphopyruvate hydratase (EC 4.2.1.11). Genes: eno (DY251_18240, A0A371X6W2)
  (2R)-2-phosphoglycerate = phosphoenolpyruvate + H2O [RHEA:10164]
Step 5 of 5: pyruvate kinase (EC 2.7.1.40). Genes: pyk (DY251_09275, A0A371XEW7)
  pyruvate + ATP = phosphoenolpyruvate + ADP + H(+) [RHEA:18157]
